MapMan bin: Amino acid metabolism > biosynthesis > serine family > non-photorespiratory serine > phosphoglycerate dehydrogenase
Species: Marchantia polymorpha
Database: MapMan bin assignment (PLAZA 5.0)
Identifier: 4.1.4.1.1
Parent bin: Amino acid metabolism > biosynthesis > serine family > non-photorespiratory serine

Genes assigned to this bin (1):
- Mapoly0030s0029
